Organism: Pan troglodytes. Proteins placed by automatic annotation (unreviewed entries).

Sub-pathway: dopamine from L-tyrosine
Step 1 of 2: tyrosine 3-monooxygenase (EC 1.14.16.2). Genes: TH (H2Q2W7)
  (6R)-L-erythro-5,6,7,8-tetrahydrobiopterin + L-tyrosine + O2 = (4aS,6R)-4a-hydroxy-L-erythro-5,6,7,8-tetrahydrobiopterin + L-dopa [RHEA:18201]

Pathway: dopamine biosynthesis (catecholamine biosynthesis) in Pan troglodytes.
